# RNA degradation - Streptomyces genisteinicus
KEGG pathway sgj03018
Organism: Streptomyces genisteinicus (Prokaryotes > Bacteria > Actinomycetota > Streptomyces)
The steps and any description are KEGG's general ones. This genome's genes are matched to them by orthology.
Class: Genetic Information Processing > Folding, sorting and degradation

## Genes
* IAG43_10285: Rne/Rng family ribonuclease [K08300; EC 3.1.26.12]
* eno (IAG43_12545): phosphopyruvate hydratase [K01689; EC 4.2.1.11]
* IAG43_23640: polyribonucleotide nucleotidyltransferase [K00962; EC 2.7.7.8]
* IAG43_24010: RecQ family ATP-dependent DNA helicase [K03654; EC 5.6.2.4]
* rho (IAG43_21845): transcription termination factor Rho [K03628]
* IAG43_23680: ribonuclease J [K12574; EC 3.1.-.-]
* dnaK (IAG43_16485): molecular chaperone DnaK [K04043]
* groL (IAG43_13975): chaperonin GroEL [K04077; EC 5.6.1.7]
* groL (IAG43_19035): chaperonin GroEL [K04077; EC 5.6.1.7]
* IAG43_14470: RNA degradosome polyphosphate kinase [K00937; EC 2.7.4.1]
* ppk2 (IAG43_31810): polyphosphate kinase 2 [K22468; EC 2.7.4.34]
* IAG43_15675: CCA tRNA nucleotidyltransferase [K00970; EC 2.7.7.19]
